Degradation of flavonoids - Tsukamurella tyrosinosolvens
KEGG pathway tsm00946
Organism: Tsukamurella tyrosinosolvens (Prokaryotes > Bacteria > Actinomycetota > Tsukamurella)
Projected from a reference pathway through KEGG orthologs, so not all of it need apply to this organism.
Class: Metabolism > Biosynthesis of other secondary metabolites

Flavonoids are polyphenolic compounds with the C6-C3-C6 skeleton structure. Natural flavonoids, including their O-glycoside and C-glycoside forms, are synthesized as plant secondary metabolites and thus ubiquitously found in foods of plant origin. Because of the potential health benefits of dietary flavonoids, there has been much interest in characterizing the involvement of gut microbiome and identifying key metabolites and their interactions. For example, equol metabolized from soy products is known to have estrogenic activity.

Reactions
* Daidzin => Daidzein. Daidzin + H2O <=> Daidzein + beta-D-Glucose (R13051, EC 3.2.1.21). Catalysed by beta-glucosidase: ASU32_08370.
* Genistin => Genistein. Genistin + H2O <=> Genistein + beta-D-Glucose (R13052, EC 3.2.1.21). Catalysed by beta-glucosidase: ASU32_08370.
* Isoquercitrin => Quercetin. Isoquercitrin + H2O <=> Quercetin + beta-D-Glucose (R13065, EC 3.2.1.21). Catalysed by beta-glucosidase: ASU32_08370.
* Naringenin 7-O-beta-D-glucoside => Naringenin. Naringenin 7-O-beta-D-glucoside + H2O <=> Naringenin + beta-D-Glucose (R13081, EC 3.2.1.21). Catalysed by beta-glucosidase: ASU32_08370.
